One carbon pool by folate - Dickeya dadantii 3937
KEGG pathway ddd00670
Organism: Dickeya dadantii 3937 (Prokaryotes > Bacteria > Enterobacteria > Dickeya)
Projected from a reference pathway through KEGG orthologs, so not all of it need apply to this organism.
Class: Metabolism > Metabolism of cofactors and vitamins

C1-unit interconversion, prokaryotes (module M00140, partly present)
1) Tetrahydrofolate <=> 5,10-Methylenetetrahydrofolate. 5,10-Methylenetetrahydrofolate + Glycine + H2O <=> Tetrahydrofolate + L-Serine (R00945, EC 2.1.2.1). Catalysed by glycine hydroxymethyltransferase: glyA (Dda3937_02384).
2) 5,10-Methylenetetrahydrofolate <=> 5,10-Methenyltetrahydrofolate. 5,10-Methylenetetrahydrofolate + NADP+ <=> 5,10-Methenyltetrahydrofolate + NADPH (R01220, EC 1.5.1.5). Catalysed by methylenetetrahydrofolate dehydrogenase (NADP+) / methenyltetrahydrofolate cyclohydrolase: folD (Dda3937_01676).
3) 5,10-Methenyltetrahydrofolate <=> 10-Formyltetrahydrofolate. 5,10-Methenyltetrahydrofolate + H2O <=> 10-Formyltetrahydrofolate + H+ (R01655, EC 3.5.4.9). Catalysed by methylenetetrahydrofolate dehydrogenase (NADP+) / methenyltetrahydrofolate cyclohydrolase: folD.
4) 10-Formyltetrahydrofolate <=> Tetrahydrofolate. Reaction R00943. No gene is listed for this step.

Further reactions
- 5-Methyltetrahydrofolate <=> Tetrahydrofolate. 5-Methyltetrahydrofolate + L-Homocysteine <=> Tetrahydrofolate + L-Methionine (R00946, EC 2.1.1.13). Catalysed by 5-methyltetrahydrofolate--homocysteine methyltransferase: metH (Dda3937_02131).
- Tetrahydrofolate <=> 5,10-Methylenetetrahydrofolate. [Protein]-S8-aminomethyldihydrolipoyllysine + Tetrahydrofolate <=> Dihydrolipoylprotein + 5,10-Methylenetetrahydrofolate + Ammonia (R04125, EC 2.1.2.10). Catalysed by glycine cleavage system T protein (aminomethyltransferase): gcvT (Dda3937_02308).
- 5,10-Methylenetetrahydrofolate <=> Dihydrofolate. dUMP + 5,10-Methylenetetrahydrofolate <=> Dihydrofolate + dTMP (R02101, EC 2.1.1.45). Catalysed by thymidylate synthase: thyA (Dda3937_00851).
- Dihydrofolate <=> Tetrahydrofolate. Tetrahydrofolate + NAD+ <=> Dihydrofolate + NADH + H+ (R00936, EC 1.5.1.3). Catalysed by dihydrofolate reductase: folA (Dda3937_01385).
- Dihydrofolate <=> Tetrahydrofolate. Tetrahydrofolate + NADP+ <=> Dihydrofolate + NADPH + H+ (R00939, EC 1.5.1.3). Catalysed by dihydrofolate reductase: folA.
- 5,10-Methylenetetrahydrofolate => 5-Methyltetrahydrofolate. 5-Methyltetrahydrofolate + NAD+ <=> 5,10-Methylenetetrahydrofolate + NADH + H+ (R07168, EC 1.5.1.54). Catalysed by methylenetetrahydrofolate reductase (NADH): metF (Dda3937_03890).
- 5,10-Methenyltetrahydrofolate => Folinic acid. Folinic acid <=> 5,10-Methenyltetrahydrofolate + H2O (R02300, EC 2.1.2.10). Catalysed by glycine cleavage system T protein (aminomethyltransferase): gcvT.
- Folinic acid => 5,10-Methenyltetrahydrofolate. ATP + Folinic acid + H+ <=> ADP + Orthophosphate + 5,10-Methenyltetrahydrofolate (R02301, EC 6.3.3.2). Catalysed by 5-formyltetrahydrofolate cyclo-ligase: ygfA (Dda3937_02679).
- 5,10-Methenyltetrahydrofolate => Tetrahydrofolate. 5'-Phosphoribosylglycinamide + 5,10-Methenyltetrahydrofolate + H2O <=> 5'-Phosphoribosyl-N-formylglycinamide + Tetrahydrofolate (R04326, EC 2.1.2.2). Catalysed by phosphoribosylglycinamide formyltransferase 1: purN (Dda3937_02516).
- 10-Formyltetrahydrofolate => Tetrahydrofolate. 10-Formyltetrahydrofolate + H2O <=> Formate + Tetrahydrofolate (R00944, EC 3.5.1.10). Catalysed by formyltetrahydrofolate deformylase: purU (Dda3937_04046).
- 10-Formyltetrahydrofolate => Tetrahydrofolate. L-Methionyl-tRNA + 10-Formyltetrahydrofolate <=> Tetrahydrofolate + N-Formylmethionyl-tRNA (R03940, EC 2.1.2.9). Catalysed by methionyl-tRNA formyltransferase: fmt (Dda3937_01522).
- 10-Formyltetrahydrofolate <=> Tetrahydrofolate. 10-Formyltetrahydrofolate + 5'-Phosphoribosylglycinamide <=> Tetrahydrofolate + 5'-Phosphoribosyl-N-formylglycinamide (R04325, EC 2.1.2.2). Catalysed by phosphoribosylglycinamide formyltransferase 1: purN.
- 10-Formyltetrahydrofolate <=> Tetrahydrofolate. 10-Formyltetrahydrofolate + 1-(5'-Phosphoribosyl)-5-amino-4-imidazolecarboxamide <=> Tetrahydrofolate + 1-(5'-Phosphoribosyl)-5-formamido-4-imidazolecarboxamide (R04560, EC 2.1.2.3). Catalysed by phosphoribosylaminoimidazolecarboxamide formyltransferase / IMP cyclohydrolase: purH (Dda3937_00244).
- Folate => Tetrahydrofolate. Tetrahydrofolate + 2 NAD+ <=> Folate + 2 NADH + 2 H+ (R00937, EC 1.5.1.3). Catalysed by dihydrofolate reductase: folA.
- Folate => Tetrahydrofolate. Tetrahydrofolate + 2 NADP+ <=> Folate + 2 NADPH + 2 H+ (R00940, EC 1.5.1.3). Catalysed by dihydrofolate reductase: folA.
- Folate <=> Dihydrofolate. Dihydrofolate + NAD+ <=> Folate + NADH + H+ (R02235, EC 1.5.1.3). Catalysed by dihydrofolate reductase: folA.
- Folate <=> Dihydrofolate. Dihydrofolate + NADP+ <=> Folate + NADPH + H+ (R02236, EC 1.5.1.3). Catalysed by dihydrofolate reductase: folA.

Modules complete in this genome
- Tetrahydrofolate biosynthesis, GTP => THF (M00126)
- Betaine biosynthesis, choline => betaine (M00555)
- Glycine cleavage system (M00621)
